Citrate cycle (TCA cycle) - Babesia microti
KEGG pathway bmic00020
Organism: Babesia microti (Eukaryotes > Protists > Alveolates > Apicomplexans)
Derived from the reference map by orthology, which does not show that the pathway is active here.
Class: Metabolism > Carbohydrate metabolism

The citrate cycle (TCA cycle, Krebs cycle) is an important aerobic pathway for the final steps of the oxidation of carbohydrates and fatty acids. The cycle starts with acetyl-CoA, the activated form of acetate, derived from glycolysis and pyruvate oxidation for carbohydrates and from beta oxidation of fatty acids. The two-carbon acetyl group in acetyl-CoA is transferred to the four-carbon compound of oxaloacetate to form the six-carbon compound of citrate. In a series of reactions two carbons in citrate are oxidized to CO2 and the reaction pathway supplies NADH for use in the oxidative phosphorylation and other metabolic processes. The pathway also supplies important precursor metabolites including 2-oxoglutarate. At the end of the cycle the remaining four-carbon part is transformed back to oxaloacetate. According to the genome sequence data, many organisms seem to lack genes for the full cycle, but contain genes for specific segments.

## Citrate cycle, first carbon oxidation, oxaloacetate => 2-oxoglutarate (module M00010, complete in this genome)
1. Oxaloacetate + Acetyl-CoA <=> Citrate. Citrate + CoA <=> Acetyl-CoA + H2O + Oxaloacetate (R00351, EC 2.3.3.1). Catalysed by citrate synthase: BMR1_03g01820.
2. Citrate <=> Isocitrate. Citrate <=> cis-Aconitate + H2O (R01325, EC 4.2.1.3). Catalysed by aconitate hydratase: BMR1_03g04870, BmR1_04g10010. Then: Isocitrate <=> cis-Aconitate + H2O (R01900, EC 4.2.1.3). Catalysed by aconitate hydratase: BMR1_03g04870, BmR1_04g10010. Alternatively: Citrate <=> Isocitrate (R01324, EC 4.2.1.3). Catalysed by aconitate hydratase: BMR1_03g04870, BmR1_04g10010.
3. Isocitrate => 2-Oxoglutarate. Isocitrate + NADP+ <=> Oxalosuccinate + NADPH + H+ (R01899, EC 1.1.1.42). Catalysed by isocitrate dehydrogenase: BmR1_04g06330, BMR1_02g03355. Then: Oxalosuccinate <=> 2-Oxoglutarate + CO2 (R00268, EC 1.1.1.42). Catalysed by isocitrate dehydrogenase: BmR1_04g06330, BMR1_02g03355. Alternatively: Isocitrate + NADP+ <=> 2-Oxoglutarate + CO2 + NADPH + H+ (R00267, EC 1.1.1.42). Catalysed by isocitrate dehydrogenase: BmR1_04g06330, BMR1_02g03355.

## Citrate cycle (TCA cycle, Krebs cycle) (module M00009, partly present)
1. Acetyl-CoA + Oxaloacetate <=> Citrate. Reaction R00351 (BMR1_03g01820), as in step 1 of module M00010.
2. Citrate <=> Isocitrate. Reaction R01325 (BMR1_03g04870, BmR1_04g10010), as in step 2 of module M00010. Then: Reaction R01900 (BMR1_03g04870, BmR1_04g10010), as in step 2 of module M00010. Alternatively: Reaction R01324 (BMR1_03g04870, BmR1_04g10010), as in step 2 of module M00010.
3. Isocitrate => 2-Oxoglutarate. Reaction R01899 (BmR1_04g06330, BMR1_02g03355), as in step 3 of module M00010. Then: Reaction R00268 (BmR1_04g06330, BMR1_02g03355), as in step 3 of module M00010. Alternatively: Reaction R00267 (BmR1_04g06330, BMR1_02g03355), as in step 3 of module M00010.
4. 2-Oxoglutarate + Enzyme N6-(lipoyl)lysine => [Dihydrolipoyllysine-residue succinyltransferase] S-succinyldihydrolipoyllysine. 2-Oxoglutarate + Thiamin diphosphate <=> 3-Carboxy-1-hydroxypropyl-ThPP + CO2 (R00621, EC 1.2.4.2). Catalysed by 2-oxoglutarate dehydrogenase E1 component: BMR1_02g02045. Then: 3-Carboxy-1-hydroxypropyl-ThPP + Enzyme N6-(lipoyl)lysine <=> [Dihydrolipoyllysine-residue succinyltransferase] S-succinyldihydrolipoyllysine + Thiamin diphosphate (R03316, EC 1.2.4.2). Catalysed by 2-oxoglutarate dehydrogenase E1 component: BMR1_02g02045. Alternatively: 2-Oxoglutarate + Enzyme N6-(lipoyl)lysine <=> [Dihydrolipoyllysine-residue succinyltransferase] S-succinyldihydrolipoyllysine + CO2 (R01700, EC 1.2.4.2). Catalysed by 2-oxoglutarate dehydrogenase E1 component: BMR1_02g02045.
5. [Dihydrolipoyllysine-residue succinyltransferase] S-succinyldihydrolipoyllysine <=> Succinyl-CoA + Enzyme N6-(dihydrolipoyl)lysine. Succinyl-CoA + Enzyme N6-(dihydrolipoyl)lysine <=> CoA + [Dihydrolipoyllysine-residue succinyltransferase] S-succinyldihydrolipoyllysine (R02570, EC 2.3.1.61). Catalysed by 2-oxoglutarate dehydrogenase E2 component (dihydrolipoamide succinyltransferase): BMR1_02g00730.
6. Enzyme N6-(dihydrolipoyl)lysine <=> Enzyme N6-(lipoyl)lysine. Enzyme N6-(dihydrolipoyl)lysine + NAD+ <=> Enzyme N6-(lipoyl)lysine + NADH + H+ (R07618, EC 1.8.1.4). Catalysed by dihydrolipoyl dehydrogenase: BMR1_03g04265.
7. Succinyl-CoA <=> Succinate. GTP + Succinate + CoA <=> GDP + Orthophosphate + Succinyl-CoA (R00432, EC 6.2.1.4). Catalysed by succinyl-CoA synthetase alpha subunit: BmR1_04g06060; succinyl-CoA synthetase beta subunit: BMR1_03g03440. Alternatively: ITP + Succinate + CoA <=> IDP + Orthophosphate + Succinyl-CoA (R00727, EC 6.2.1.4). Catalysed by succinyl-CoA synthetase alpha subunit: BmR1_04g06060; succinyl-CoA synthetase beta subunit: BMR1_03g03440.
8. Succinate <=> Fumarate. Quinone + Succinate <=> Hydroquinone + Fumarate (R02164, EC 1.3.5.1). Catalysed by succinate dehydrogenase (ubiquinone) flavoprotein subunit: BmR1_04g07650; succinate dehydrogenase (ubiquinone) iron-sulfur subunit: BMR1_02g00530.
9. Fumarate <=> (S)-Malate. (S)-Malate <=> Fumarate + H2O (R01082, EC 4.2.1.2). Catalysed by fumarate hydratase, class I: BMR1_02g02260.
10. (S)-Malate => Oxaloacetate. (S)-Malate + Quinone <=> Oxaloacetate + Hydroquinone (R00361, EC 1.1.5.4). Catalysed by malate dehydrogenase (quinone): BmR1_04g09695.

## Further reactions
Oxaloacetate => Phosphoenolpyruvate. ATP + Oxaloacetate <=> ADP + Phosphoenolpyruvate + CO2 (R00341, EC 4.1.1.49). Catalysed by phosphoenolpyruvate carboxykinase (ATP): BMR1_02g04175.

## Modules complete in this genome
Citrate cycle, first carbon oxidation, oxaloacetate => 2-oxoglutarate (M00010)
